External stimuli response > temperature > cold response > cold sensor (COLD1)
Malus domestica, MapMan bin assignment (PLAZA 5.0)

Identifier: 26.4.3.1
Parent bin: External stimuli response > temperature > cold response

Genes assigned to this bin (3):
- MD01G1239000
- MD01G1239200
- MD07G1310900
